# Predicted complex ATAD2-PATZ1
Organism: Homo sapiens
Complex Portal accession: CPX-18298

Components:
ATAD2 (ATPase family AAA domain-containing protein 2, UniProt Q6PL18)
PATZ1 (POZ-, AT hook-, and zinc finger-containing protein 1, UniProt Q9HBE1)

hu.MAP: huMAP3_11927.1
Evidence: machine learning method evidence used in automatic assertion (ECO:0008004)